L-lysine biosynthesis via DAP pathway in Micrococcus endophyticus

Class: Amino-acid biosynthesis. Proteins placed by automatic annotation (unreviewed entries).

Sub-pathway: (S)-tetrahydrodipicolinate from L-aspartate
Step 1 of 4: aspartate kinase (EC 2.7.2.4). Genes: HDA33_001679 (A0A7W9JJJ9)
  L-aspartate + ATP = 4-phospho-L-aspartate + ADP [RHEA:23776]
Step 3 of 4: 4-hydroxy-tetrahydrodipicolinate synthase (EC 4.3.3.7). Genes: dapA (HDA33_001145, A0A7W9N0X5)
  L-aspartate 4-semialdehyde + pyruvate = (2S,4S)-4-hydroxy-2,3,4,5-tetrahydrodipicolinate + H2O + H(+) [RHEA:34171]
Step 4 of 4: 4-hydroxy-tetrahydrodipicolinate reductase (EC 1.17.1.8). Genes: dapB (HDA33_001148, A0A7W9JJ05)
  (S)-2,3,4,5-tetrahydrodipicolinate + NADP(+) + H2O = (2S,4S)-4-hydroxy-2,3,4,5-tetrahydrodipicolinate + NADPH + H(+) [RHEA:35331]
  (S)-2,3,4,5-tetrahydrodipicolinate + NAD(+) + H2O = (2S,4S)-4-hydroxy-2,3,4,5-tetrahydrodipicolinate + NADH + H(+) [RHEA:35323]

Sub-pathway: LL-2,6-diaminopimelate from (S)-tetrahydrodipicolinate (succinylase route)
Step 1 of 3: 2,3,4,5-tetrahydropyridine-2,6-dicarboxylate N-succinyltransferase (EC 2.3.1.117). Genes: dapD (HDA33_000330, A0A7W9JHT9)
  (S)-2,3,4,5-tetrahydrodipicolinate + succinyl-CoA + H2O = (S)-2-succinylamino-6-oxoheptanedioate + CoA [RHEA:17325]

Sub-pathway: DL-2,6-diaminopimelate from LL-2,6-diaminopimelate
Step 1 of 1: diaminopimelate epimerase (EC 5.1.1.7). Genes: dapF (HDA33_001133, A0A7W9JIZ6)
  (2S,6S)-2,6-diaminopimelate = meso-2,6-diaminopimelate [RHEA:15393]

Sub-pathway: L-lysine from DL-2,6-diaminopimelate
Step 1 of 1: diaminopimelate decarboxylase (EC 4.1.1.20). Genes: lysA (HDA33_001055, A0A7W9N0U5)
  meso-2,6-diaminopimelate + H(+) = L-lysine + CO2 [RHEA:15101]
